Teichoic acid biosynthesis - Corynebacterium qintianiae
KEGG pathway cqn00552
Organism: Corynebacterium qintianiae (Prokaryotes > Bacteria > Actinomycetota > Corynebacterium)
Genes are placed on KEGG's reference pathway by orthology. The organism may not use every step.
Class: Metabolism > Glycan biosynthesis and metabolism

Teichoic acids (TAs) are a class of cell surface glycopolymers found in the cell wall of Gram-positive bacteria. They are anionic polymers consisting of glycerol phosphate (GroP) or ribitol phosphate (RboP) repeat units linked by phosphodiester bonds. There are two types of teichoic acids: wall teichoic acid (WTA), which is attached to peptidoglycan by a disaccharide linkage unit, and lipoteichoic acid (LTA), which is attached to the plasma membrane by the Glc-DAG anchor. The repat units of both WTA and LTA may further be modified by glycosyl residues and/or D-alanine esters, generating structural variations.

Reactions:
  di-trans,poly-cis-Undecaprenyl diphosphate => di-trans,poly-cis-Undecaprenyl phosphate. di-trans,poly-cis-Undecaprenyl diphosphate + H2O <=> di-trans,poly-cis-Undecaprenyl phosphate + Orthophosphate (R05627, EC 3.6.1.27). Catalysed by undecaprenyl-diphosphatase: G7Y29_05495.
  UDP-N-acetyl-D-glucosamine + di-trans,poly-cis-Undecaprenyl phosphate => N-Acetyl-alpha-D-glucosaminyl-diphospho-ditrans,octacis-undecaprenol. UDP-N-acetyl-D-glucosamine + di-trans,poly-cis-Undecaprenyl phosphate <=> N-Acetyl-alpha-D-glucosaminyl-diphospho-ditrans,octacis-undecaprenol + UMP (R12859, EC 2.7.8.33). Catalysed by UDP-GlcNAc:undecaprenyl-phosphate/decaprenyl-phosphate GlcNAc-1-phosphate transferase: G7Y29_04305.
